RNA processing > organelle machinery
Cucumis sativus, MapMan bin assignment (MapMan store resource 536)

Identifier: 16.6
Parent bin: RNA processing
Child terms with annotated genes: RNA processing > organelle machinery > pre-RNA splicing (61); RNA processing > organelle machinery > RNA modification (58); RNA processing > organelle machinery > RNA homeostasis (21)

RNA processing > organelle machinery > pre-RNA splicing (61):
csav3_3g040680, csav3_2g035140, csav3_1g035710, csav3_4g032580, csav3_5g027060, csav3_3g049580, csav3_1g041710, csav3_5g035270, csav3_2g030450, csav3_3g020220, csav3_3g009380, csav3_5g035010, csav3_1g017070, csav3_3g040890, csav3_3g028800, csav3_7g025270, csav3_1g032460, csav3_1g034610, csav3_7g000290, csav3_3g023000, csav3_7g029250, csav3_6g010140, csav3_6g002540, csav3_ung047340, csav3_7g006390,
csav3_5g025450, csav3_5g025680, csav3_3g012610, yp_004849345.1, csav3_5g025690, csav3_2g002040, csav3_5g005760, csav3_5g015000, csav3_5g025700, csav3_2g033770, csav3_4g032240, csav3_5g036110, csav3_7g026910, yp_247580.1, csav3_6g043910, csav3_2g004500, csav3_4g032180, csav3_5g024140, csav3_5g031420, csav3_1g006530, csav3_3g042020, csav3_4g012020, csav3_3g005150, csav3_3g010060, csav3_1g037710,
csav3_5g038360, csav3_5g032760, csav3_3g041760, csav3_1g038160, csav3_3g025150, csav3_3g016240, csav3_1g029000, csav3_1g008180, csav3_2g009100, csav3_5g025020, csav3_3g043110

RNA processing > organelle machinery > RNA modification (58):
csav3_3g039350, csav3_1g037690, csav3_1g038900, csav3_5g029990, csav3_5g039800, csav3_1g005390, csav3_5g033800, csav3_3g011870, csav3_1g042690, csav3_4g008290, csav3_1g005980, csav3_7g001270, csav3_1g031020, csav3_4g024220, csav3_3g040100, csav3_7g008820, csav3_4g031220, csav3_3g040090, csav3_6g046330, csav3_3g039270, csav3_1g004300, csav3_2g033610, csav3_3g022620, csav3_7g008660, csav3_6g017310,
csav3_1g044660, csav3_3g022690, csav3_3g043150, csav3_1g004400, csav3_2g029100, csav3_6g040730, csav3_5g023620, csav3_2g029510, csav3_6g018530, csav3_5g029410, csav3_5g000430, csav3_5g006210, csav3_7g032800, csav3_2g009190, csav3_6g023800, csav3_1g002940, csav3_5g029970, csav3_6g004150, csav3_4g032500, csav3_3g040120, csav3_3g040080, csav3_5g028110, csav3_1g001200, csav3_4g000690, csav3_6g023810,
csav3_5g030000, csav3_5g030020, csav3_2g006480, csav3_3g040110, csav3_1g036130, csav3_5g023460, csav3_3g013270, csav3_1g035660

RNA processing > organelle machinery > RNA homeostasis (21):
csav3_1g000660, csav3_1g000940, csav3_1g015490, csav3_2g008490, csav3_2g010080, csav3_2g018000, csav3_3g001570, csav3_3g015170, csav3_3g035530, csav3_3g035830, csav3_3g038090, csav3_3g040620, csav3_3g042650, csav3_4g001460, csav3_4g030580, csav3_4g032160, csav3_6g003710, csav3_6g004950, csav3_6g031600, csav3_6g036810, csav3_7g007980
